Thiamine biosynthesis in Yimella cx-51

Genome GCF_017654605.1 (Actinomycetota); 5 of 11 orthologous groups present.

- ThiC, 4-amino-2-methyl-5-hydroxymethylpyrimidine (HMP) synthase ThiC (COG0422; EC 4.1.99.17): J5M86_RS05225 (WP_188060163.1, 563 aa)
- ThiD, Hydroxymethylpyrimidine/phosphomethylpyrimidine kinase (COG0351; EC 2.7.1.49;EC 2.7.4.7): J5M86_RS05230 (WP_188060164.1, 269 aa)
- ThiE, Thiamine monophosphate synthase (COG0352; EC 2.5.1.3): J5M86_RS05210 (WP_188060159.1, 226 aa)
- ThiL, Thiamine monophosphate kinase (COG0611; EC 2.7.4.16): J5M86_RS04865 (WP_188060095.1, 319 aa)
- ThiM, Hydroxyethylthiazole kinase (COG2145; EC 2.7.1.50): J5M86_RS05215 (WP_188060161.1, 269 aa)
Not found in this genome: ThiS (COG2104), ThiI (COG0301), ThiG (COG2022), ThiH (COG1060), ThiN (COG1564), ThiR (COG1992)
